MapMan bin: Photosynthesis > photophosphorylation
Species: Physcomitrium patens
Database: MapMan bin assignment (PLAZA 5.0)
Identifier: 1.1
Parent bin: Photosynthesis
Child terms with annotated genes: Photosynthesis > photophosphorylation > photosystem II (194); Photosynthesis > photophosphorylation > cytochrome b6/f complex (16); Photosynthesis > photophosphorylation > Cytb6/f to PS-I electron carriers (4); Photosynthesis > photophosphorylation > photosystem I (49); Photosynthesis > photophosphorylation > linear electron flow (13); Photosynthesis > photophosphorylation > cyclic electron flow (4); Photosynthesis > photophosphorylation > pseudo-cyclic electron flow (2); Photosynthesis > photophosphorylation > chlororespiration (37); Photosynthesis > photophosphorylation > ATP synthase complex (12)

Photosynthesis > photophosphorylation > photosystem II (194):
LOC112279682, LOC112276039, LOC112283070, LOC112281126, LOC112276759, LOC112281740, Pp3c16_5060, Pp3c2_36380, LOC112275107, LOC112291490, LOC112293392, LOC112294883, LOC112289307, LOC112283863, Pp3c3_8130, LOC112281044, Pp3c12_19450, Pp3c23_14660, Pp3c17_14680, LOC112288200, LOC112291947, LOC112277882, LOC112287636, Pp3c3_8110, Pp3c16_11171,
LOC112278527, Pp3c23_8530, LOC112273375, LOC112277985, LOC112274124, LOC112282547, LOC112278726, LOC112272708, LOC112293897, LOC112289824, LOC112282949, Pp3c4_5690, LOC112279078, LOC112279714, LOC112289131, LOC112283232, LOC112285928, LOC112293917, LOC112285755, LOC112274542, LOC112286070, LOC112272670, Pp3c3_8090, LOC112274399, LOC112276765,
Pp3c2_36190, LOC112284869, LOC112273657, LOC112276417, LOC112278450, Pp3c4_5680, LOC112290072, LOC112277312, LOC112288228, LOC112290542, LOC112278023, Pp3c22_8010, LOC112278312, LOC112295478, LOC112286444, Pp3c2_36480, LOC112283329, Pp3c4_10300, LOC112282855, Pp3c2_36500, LOC112291319, LOC112293463, LOC112286755, Pp3c22_16160, LOC112277268,
LOC112273439, LOC112284044, LOC112284665, LOC112290539, LOC112293962, LOC112286377, LOC112278543, LOC112282660, LOC112281514, Pp3c16_11170, LOC112292015, LOC112295338, LOC112289081, psbH, LOC112274693, LOC112280697, LOC112277313, Pp3c14_1480, LOC112288216, LOC112292747, Pp3c23_14665, LOC112278109, Pp3c2_36220, LOC112282701, Pp3c11_14700,
Pp3c5_17290, LOC112284025, LOC112275813, LOC112277596, LOC112284824, LOC112290776, Pp3c15_7930, Pp3c5_7110, Pp3c2_36570, LOC112274966, LOC112278781, LOC112288140, Pp3c26_12230, LOC112285917, LOC112281808, LOC112280608, LOC112277879, LOC112286674, pbf1, LOC112273390, LOC112295383, Pp3c26_12240, Pp3c22_16330, LOC112286976, LOC112283093,
LOC112291867, LOC112289573, LOC112279704, LOC112288524, LOC112279974, LOC112278946, LOC112281732, LOC112278451, LOC112283998, LOC112273259, Pp3c16_5010, LOC112273588, LOC112296073, LOC112283630, LOC112278943, LOC112295721, Pp3c12_25430, LOC112281516, LOC112292909, LOC112290888, Pp3c12_25460, PpLhcb1, LOC112288317, LOC112289611, Pp3c23_8550,
Pp3c4_13840, LOC112290635, Pp3c5_19453, Pp3c4_28410, Pp3c22_13930, LOC112282976, Pp3c5_19450, LOC112286823, Pp3s104_40, LOC112288622, LOC112278723, LOC112278080, LOC112293479, Pp3c21_14540, LOC112292775, LOC112293007, LOC112278003, LOC112288166, LOC112279875, Pp3c10_3020, Pp3c21_5700, LOC112286327, Pp3c3_8150, Pp3c5_7150, LOC112280626,
LOC112278499, LOC112288268, LOC112288525, LOC112276691, LOC112284805, Pp3c16_4900, LOC112276467, LOC112289309, LOC112295984, Pp3c17_14681, LOC112288519, LOC112278047, LOC112288096, Pp3c14_1501, LOC112295347, LOC112295382, LOC112276194, Pp3c1_8300, Pp3c5_7180

Photosynthesis > photophosphorylation > cytochrome b6/f complex (16):
- Pp3c7_870
- LOC112280269 (protein COFACTOR ASSEMBLY OF COMPLEX C SUBUNIT B CCB4, chloroplastic)
- petN (cytochrome b6/f subunit N)
- Pp3c3_35180
- Pp3c8_1940
- LOC112290762 (protein COFACTOR ASSEMBLY OF COMPLEX C SUBUNIT B CCB2, chloroplastic)
- Pp3c5_23310
- Pp3c6_20300
- LOC112282100 (uncharacterized LOC112282100)
- LOC112275382 (thioredoxin-like protein HCF164, chloroplastic)
- LOC112293728 (protein COFACTOR ASSEMBLY OF COMPLEX C SUBUNIT B CCB1, chloroplastic)
- LOC112282702 (cytochrome c biogenesis protein CCS1, chloroplastic)
- LOC112287841 (uncharacterized LOC112287841)
- Pp3c21_5670
- LOC112292874 (cytochrome c-type biogenesis ccda-like chloroplastic protein)
- LOC112293181 (cytochrome c biogenesis protein CcsA)

Photosynthesis > photophosphorylation > Cytb6/f to PS-I electron carriers (4):
- LOC112272722 (plastocyanin, chloroplastic)
- LOC112274486 (plastocyanin, chloroplastic)
- LOC112290430 (cytochrome c6, chloroplastic)
- LOC112295042 (plastocyanin, chloroplastic)

Photosynthesis > photophosphorylation > photosystem I (49):
- LOC112273668 (photosystem I reaction center subunit IV, chloroplastic)
- LOC112272814 (fe-S cluster assembly factor HCF101, chloroplastic)
- LOC112278485 (photosystem I reaction center subunit XI, chloroplastic)
- LOC112280125 (photosystem I reaction center subunit psaK, chloroplastic)
- Pp3c16_16040
- LOC112292580 (photosystem I subunit O)
- Pp3c1_20680
- LOC112274119 (photosystem I reaction center subunit III)
- LOC112292240 (photosystem I reaction center subunit VI, chloroplastic)
- LOC112286609 (photosystem I reaction center subunit VI, chloroplastic)
- LOC112283685 (photosystem I chlorophyll a/b-binding protein 3-1, chloroplastic)
- LOC112273214 (photosystem I chlorophyll a/b-binding protein 2, chloroplastic)
- Pp3c4_29150
- Pp3c10_25371
- Pp3c8_23290
- LOC112280120 (chlorophyll a-b binding protein 1B-21, chloroplastic)
- LOC112273921 (photosystem I assembly factor PSA3, chloroplastic)
- Pp3c10_25410
- LOC112278430 (chlorophyll a-b binding protein 8, chloroplastic)
- LOC112277583 (tetratricopeptide repeat domain-containing protein PYG7, chloroplastic)
- LOC112286277 (photosystem I reaction center subunit V, chloroplastic)
- Pp3c10_25360
- LOC112281645 (protein PHOTOSYSTEM I ASSEMBLY 2, chloroplastic)
- LOC112280121 (protein PHOTOSYSTEM I ASSEMBLY 2, chloroplastic)
- Pp3c4_29270
- LOC112292701 (photosystem I reaction center subunit V, chloroplastic)
- LOC112280092 (photosystem I reaction center subunit II)
- LOC112273321 (photosystem I chlorophyll a/b-binding protein 2, chloroplastic)
- LOC112292579 (photosystem I subunit O)
- LOC112290159 (photosystem I reaction center subunit II)
- LOC112277048 (photosystem I reaction center subunit IV, chloroplastic)
- LOC112281033 (photosystem I chlorophyll a/b-binding protein 5, chloroplastic)
- LOC112290678 (chlorophyll a-b binding protein 6, chloroplastic)
- LOC112295343 (uncharacterized LOC112295343)
- Pp3c10_25415
- LOC112293477 (photosystem I reaction center subunit XI, chloroplastic-like)
- LOC112278439 (chlorophyll a-b binding protein 8, chloroplastic)
- LOC112284129 (photosystem I reaction center subunit II)
- LOC112290531 (photosystem I reaction center subunit psaK, chloroplastic)
- LOC112288221 (photosystem I reaction center subunit III)
- LOC112293225 (photosystem I reaction center subunit II)
- Pp3c13_10520
- LOC112292938 (ycf3-interacting protein 1, chloroplastic)
- LOC112275231 (photosystem I reaction center subunit III)
- LOC112275967 (photosystem I reaction center subunit IV, chloroplastic)
- LOC112287759 (photosystem I chlorophyll a/b-binding protein 2, chloroplastic)
- LOC112282532 (photosystem I reaction center subunit XI, chloroplastic)
- LOC112277399 (psbP domain-containing protein 1, chloroplastic)
- LOC112289979 (photosystem I chlorophyll a/b-binding protein 2, chloroplastic)

Photosynthesis > photophosphorylation > linear electron flow (13):
- LOC112287837 (protein TIC 62, chloroplastic-like)
- LOC112294492 (uncharacterized LOC112294492)
- LOC112281755 (ferredoxin, chloroplastic-like)
- LOC112293045 (ferredoxin C 1, chloroplastic)
- LOC112288064 (ferredoxin-2)
- LOC112288074 (uncharacterized LOC112288074)
- PETF
- Pp3c3_22140
- Pp3c3_22119
- LOC112294802 (uncharacterized LOC112294802)
- LOC112273511 (rhodanese-like domain-containing protein 4, chloroplastic)
- LOC112291927 (uncharacterized LOC112291927)
- LOC112287651 (uncharacterized LOC112287651)

Photosynthesis > photophosphorylation > cyclic electron flow (4):
- LOC112276988 (uncharacterized LOC112276988)
- LOC112285341 (protein PROTON GRADIENT REGULATION 5, chloroplastic)
- LOC112287583 (PGR5-like protein 1B, chloroplastic)
- Pp3c3_19870

Photosynthesis > photophosphorylation > pseudo-cyclic electron flow (2):
LOC112291487 LOC112284006

Photosynthesis > photophosphorylation > chlororespiration (37):
- LOC112289219 (NAD(P)H-quinone oxidoreductase subunit U, chloroplastic)
- LOC112278476 (uncharacterized LOC112278476)
- LOC112293396 (uncharacterized LOC112293396)
- Pp3c10_12660
- LOC112287365 (peptidyl-prolyl cis-trans isomerase FKBP13, chloroplastic)
- LOC112288879 (uncharacterized LOC112288879)
- LOC112293635 (ruBisCO large subunit-binding protein subunit beta, chloroplastic)
- LOC112285968 (ruBisCO large subunit-binding protein subunit alpha)
- LOC112276432 (uncharacterized LOC112276432)
- LOC112278348 (ruBisCO large subunit-binding protein subunit beta, chloroplastic)
- Pp3c25_5270
- LOC112288498 (NAD(P)H-quinone oxidoreductase subunit S, chloroplastic)
- LOC112274247 (dihydrodipicolinate reductase-like protein CRR1, chloroplastic)
- LOC112293683 (uncharacterized LOC112293683)
- LOC112286944 (photosynthetic NDH subunit of subcomplex B 1, chloroplastic)
- LOC112292255 (uncharacterized LOC112292255)
- Pp3c2_11230
- LOC112273040 (uncharacterized LOC112273040)
- LOC112275205 (protein CHLORORESPIRATORY REDUCTION 6, chloroplastic)
- LOC112282949 (oxygen-evolving enhancer protein 3-2, chloroplastic)
- LOC112292637 (photosynthetic NDH subunit of subcomplex B 1, chloroplastic)
- LOC112283596 (ruBisCO large subunit-binding protein subunit beta, chloroplastic)
- LOC112280858 (NAD(P)H-quinone oxidoreductase subunit U, chloroplastic)
- LOC112295959 (ruBisCO large subunit-binding protein subunit alpha)
- LOC112279941 (NAD(P)H-quinone oxidoreductase subunit N, chloroplastic)
- LOC112287915 (NAD(P)H-quinone oxidoreductase subunit O, chloroplastic)
- LOC112276672 (uncharacterized LOC112276672)
- LOC112274532 (photosynthetic NDH subunit of subcomplex B 5, chloroplastic)
- LOC112276657 (peptidyl-prolyl cis-trans isomerase)
- LOC112282677 (uncharacterized LOC112282677)
- LOC112280002 (uncharacterized LOC112280002)
- LOC112277020 (ruBisCO large subunit-binding protein subunit alpha)
- LOC112283451 (uncharacterized LOC112283451)
- LOC112284261 (NAD(P)H-quinone oxidoreductase subunit M, chloroplastic)
- LOC112293128 (NAD(P)H-quinone oxidoreductase subunit T, chloroplastic)
- LOC112281193 (ubiquinol oxidase 4, chloroplastic/chromoplastic)
- LOC112290485 (uncharacterized LOC112290485)

Photosynthesis > photophosphorylation > ATP synthase complex (12):
- LOC112281398 (ATP synthase gamma chain 1, chloroplastic)
- LOC112283476 (ATP synthase subunit b', chloroplastic)
- Pp3c16_15270
- LOC112282925 (ATP synthase subunit b', chloroplastic)
- LOC112275487 (ATP synthase subunit delta, chloroplastic)
- LOC112274642 (uncharacterized LOC112274642)
- LOC112289867 (ATP synthase gamma chain 1, chloroplastic)
- LOC112276635 (ATP synthase subunit delta, chloroplastic)
- LOC112278463 (uncharacterized LOC112278463)
- LOC112285328 (protein CONSERVED ONLY IN THE GREEN LINEAGE 160, chloroplastic)
- LOC112286006 (ATP synthase gamma chain 1, chloroplastic)
- LOC112275884 (ATP synthase subunit delta, chloroplastic)
